Pathway: Arginine biosynthesis - Vitreoscilla filiformis
KEGG pathway vff00220
Organism: Vitreoscilla filiformis (Prokaryotes > Bacteria > Betaproteobacteria > Vitreoscilla)
Genes are placed on KEGG's reference pathway by orthology. The organism may not use every step.
Class: Metabolism > Amino acid metabolism

Ornithine biosynthesis, glutamate => ornithine (module M00028, complete in this genome)
1) L-Glutamate => N-Acetyl-L-glutamate. Acetyl-CoA + L-Glutamate <=> CoA + N-Acetyl-L-glutamate (R00259, EC 2.3.1.1). Catalysed by glutamate N-acetyltransferase / amino-acid N-acetyltransferase: VITFI_CDS0202; amino-acid N-acetyltransferase: VITFI_CDS2271.
2) N-Acetyl-L-glutamate => N-Acetyl-L-glutamate 5-phosphate. ATP + N-Acetyl-L-glutamate <=> ADP + N-Acetyl-L-glutamate 5-phosphate (R02649, EC 2.7.2.8). Catalysed by acetylglutamate kinase: VITFI_CDS0191.
3) N-Acetyl-L-glutamate 5-phosphate => N-Acetyl-L-glutamate 5-semialdehyde. N-Acetyl-L-glutamate 5-semialdehyde + Orthophosphate + NADP+ <=> N-Acetyl-L-glutamate 5-phosphate + NADPH + H+ (R03443, EC 1.2.1.38). Catalysed by N-acetyl-gamma-glutamyl-phosphate reductase: VITFI_CDS0026.
4) N-Acetyl-L-glutamate 5-semialdehyde => N-Acetylornithine. N-Acetylornithine + 2-Oxoglutarate <=> N-Acetyl-L-glutamate 5-semialdehyde + L-Glutamate (R02283, EC 2.6.1.11). Catalysed by acetylornithine/N-succinyldiaminopimelate aminotransferase: VITFI_CDS2545.
5) N-Acetylornithine <=> L-Ornithine. N-Acetylornithine + L-Glutamate <=> L-Ornithine + N-Acetyl-L-glutamate (R02282, EC 2.3.1.35). Catalysed by glutamate N-acetyltransferase / amino-acid N-acetyltransferase: VITFI_CDS0202.

Arginine biosynthesis, ornithine => arginine (module M00844, complete in this genome)
1) Carbamoyl phosphate + L-Ornithine => L-Citrulline. Carbamoyl phosphate + L-Ornithine <=> Orthophosphate + L-Citrulline (R01398, EC 2.1.3.3). Catalysed by ornithine carbamoyltransferase: VITFI_CDS2546.
2) L-Citrulline + L-Aspartate => N-(L-Arginino)succinate. ATP + L-Citrulline + L-Aspartate <=> AMP + Diphosphate + N-(L-Arginino)succinate (R01954, EC 6.3.4.5). Catalysed by argininosuccinate synthase: VITFI_CDS1355.
3) N-(L-Arginino)succinate => L-Arginine + Fumarate. N-(L-Arginino)succinate <=> Fumarate + L-Arginine (R01086, EC 4.3.2.1). Catalysed by argininosuccinate lyase: VITFI_CDS2998.

Ornithine-ammonia cycle (module M00978, partly present)
1) Ammonia => L-Glutamine. ATP + L-Glutamate + Ammonia <=> ADP + Orthophosphate + L-Glutamine (R00253, EC 6.3.1.2). Catalysed by glutamine synthetase: VITFI_CDS1862, VITFI_CDS2201, VITFI_CDS2209, VITFI_CDS2241.
2) L-Glutamine => Carbamoyl phosphate. 2 ATP + L-Glutamine + HCO3- + H2O <=> 2 ADP + Orthophosphate + L-Glutamate + Carbamoyl phosphate (R00575, EC 6.3.5.5). Catalysed by carbamoyl-phosphate synthase large subunit: VITFI_CDS1810; carbamoyl-phosphate synthase small subunit: VITFI_CDS1808.
3) Carbamoyl phosphate => L-Citrulline. Reaction R01398 (VITFI_CDS2546), as in step 1 of module M00844.
4) L-Citrulline => N-(L-Arginino)succinate. Reaction R01954 (VITFI_CDS1355), as in step 2 of module M00844.
5) N-(L-Arginino)succinate => L-Arginine. Reaction R01086 (VITFI_CDS2998), as in step 3 of module M00844.
6) L-Arginine => CO2 + Ammonia. Reaction R13308. No gene is listed for this step.

Further reactions
* L-Arginine => L-Ornithine + Urea. L-Arginine + H2O <=> L-Ornithine + Urea (R00551, EC 3.5.3.1). Catalysed by arginase: VITFI_CDS1727.
* L-Glutamate <=> Ammonia. L-Glutamate + NAD+ + H2O <=> 2-Oxoglutarate + Ammonia + NADH + H+ (R00243, EC 1.4.1.3). Catalysed by glutamate dehydrogenase (NAD(P)+): VITFI_CDS0426.
* L-Glutamate <=> Ammonia. L-Glutamate + NADP+ + H2O <=> 2-Oxoglutarate + Ammonia + NADPH + H+ (R00248, EC 1.4.1.3). Catalysed by glutamate dehydrogenase (NAD(P)+): VITFI_CDS0426.
* L-Glutamine => Ammonia. L-Glutamine + H2O <=> L-Glutamate + Ammonia (R00256, EC 3.5.1.38, 6.3.5.5). Catalysed by carbamoyl-phosphate synthase large subunit: VITFI_CDS1810; carbamoyl-phosphate synthase small subunit: VITFI_CDS1808; glutamin-(asparagin-)ase: VITFI_CDS3260.
* Urea => Ammonia + HCO3-. Urea + 2 H2O <=> HCO3- + 2 Ammonia (R13420, EC 3.5.1.5). Catalysed by urease subunit alpha: VITFI_CDS1756; urease subunit beta: VITFI_CDS1757; urease subunit gamma: VITFI_CDS1758.
* 2-Oxoglutarate => L-Glutamate. L-Alanine + 2-Oxoglutarate <=> Pyruvate + L-Glutamate (R00258, EC 2.6.1.2). Catalysed by alanine-synthesizing transaminase: VITFI_CDS2624.

Compounds on the reference map, across all species
CO2; Ammonia; L-Glutamate; 2-Oxoglutarate; L-Aspartate; L-Arginine; L-Glutamine; L-Ornithine; Urea; Fumarate; Carbamoyl phosphate; L-Citrulline; N-Acetylornithine; N-Acetyl-L-glutamate; Urea-1-carboxylate; N-Acetyl-L-glutamate 5-semialdehyde; N-(L-Arginino)succinate; N-Acetyl-L-glutamate 5-phosphate; N-Acetyl-L-citrulline; LysW-L-glutamate; LysW-L-glutamyl 5-phosphate; LysW-L-glutamate 5-semialdehyde; LysW-L-ornithine

Modules complete in this genome
* Ornithine biosynthesis, glutamate => ornithine (M00028)
* Arginine biosynthesis, ornithine => arginine (M00844)

Related pathways
* Citrate cycle (TCA cycle); Pyrimidine metabolism; Alanine, aspartate and glutamate metabolism; Arginine and proline metabolism; D-Amino acid metabolism; Nitrogen metabolism
